Organism: Kalanchoe laxiflora
Source: KlaxifloraCyc enzyme list, placed on PMN pathways by enzyme name (computationally predicted pathway/genome database)

Reactions in order:
1. 2'-deoxyadenosine + ATP => H+ + dAMP + ADP (EC 2.7.1.74, 2.7.1.76, 2.7.1.145)
   enzyme: 2'-deoxyadenosine kinase, encoded by Kalax.0099s0029, Kalax.0006s0197
2. ATP + dAMP => ADP + dADP (EC 2.7.4.13, 2.7.4.11)
   no enzyme is linked to this step in the database
3. ATP + dADP => ADP + dATP (EC 2.7.4.6)
   no enzyme is linked to this step in the database
4. 2'-deoxyguanosine + ATP => H+ + dGMP + ADP (EC 2.7.1.74, 2.7.1.113, 2.7.1.145)
   enzyme: 2'-deoxyguanosine kinase, encoded by Kalax.0099s0029, Kalax.0006s0197
5. ATP + dGMP <=> ADP + dGDP (EC 2.7.4.13, 2.7.4.12)
   no enzyme is linked to this step in the database
6. ATP + dGDP => ADP + dGTP (EC 2.7.4.6)
   no enzyme is linked to this step in the database

Genes (2): Kalax.0099s0029, Kalax.0006s0197

Pathway name: purine deoxyribonucleosides salvage

Identifier: PWY-7224
Pathway class: Metabolic Clusters; Purine Nucleotide Salvage
Evidence in the reference record: experimental

Summary (from the reference record of this pathway):
General Background Deoxyribonucleotides are synthesised de novo at the diphosphate level through reduction of the 2’-hydroxyl group of the corresponding ribonucleotides (see adenosine deoxyribonucleotides de novo biosynthesis II and guanosine deoxyribonucleotides de novo biosynthesis II). This reduction is mediated by the key enzyme ribonucleoside-diphosphate reductase. The de novo synthesis of ribonucleotides is very expensive, and organisms have adapted to salvage potential precursors from their environment. Since nucleotides can not be imported into the cell due to the negative charge of the phosphate groups, salvage is limited to free bases and nucleosides. Salvage is very important for many types of organisms and cells. It has been shown that in quiescent or terminally differentiated mammalian cells, resting in the G0 phase, ribonucleotide reductase is not produced due to a block during transcription and the cells rely on salvage for deoxyribonucleotides for DNA repair [PMID 3044582, 1696835]. Similarly, the salvage pathway is the sole provider of deoxyribonucleotides to be used in DNA repair or mitochondrial DNA replication in G1 cells. The deoxyribonucleosides enter through the cell membrane by facilitated diffusion via a low affinity, high capacity, non-concentrative nucleoside carrier protein with a wide specificity, possessed by almost all animal cells [PMID 3048401]. The next step in the salvage pathway is the phosphorylation of the nucleosides to monophosphates. Once phosphorylation occurs, the nucleotides are trapped intracellularly due to their negative charge. About This Pathway The salvage of purine deoxynucleosides to deoxynucleotides is common, but not universal. For example, the yeast Saccharomyces cerevisiae does not have the enzymes that phosphorylate purine deoxynucleosides to deoxynucleoside monophopsphates, and thus is not able to utilize this salvage pathway. Mammalian cells contain four principal nucleoside kinase salvage enzymes, namely deoxycytidine kinase (DCK, EC 2.7.1.74), thymidine kinases 1 and 2 (TK1 and TK2, EC 2.7.1.21), and deoxyguanosine kinase (DGUOK, EC 2.7.1.113). In addition, adenosine kinase (ADK, EC 2.7.1.20) should also be considered a deoxyribonucleoside salvage enzyme, because it is can phosphorylate 2'-deoxyadenosine, although with much lower efficiency that the other enzymes [PMID 7494863]. The phosphorylation of purine deoxyribonucleosides in mammalian cells is mediated predominantly by two of these enzymes, the cytosolic deoxycytidine kinase (DCK) and the mitochondrial deoxyguanosine kinase (DGUOK). The mitochondrial deoxyguanosine kinase is responsible for phosphorylation of purine deoxyribonucleosides in the mitochondrial matrix. It phosphorylate 2'-deoxyguanosine and 2'-deoxyinosine with high affinity (Km < 25 μM) and 2'-deoxyadenosine with lower affinity (Km > 60 μM) [PMID 6295492]. Despite of its name, deoxycytidine kinase catalyzes the phosphorylation of not only 2'-deoxycytidine but also 2'-deoxyadenosine and 2'-deoxyguanosine [PMID 3030413, 7494863]. The enzyme can utilize either ATP or UTP as phosphoryl donors, and based on comparison of in vitro kinetic data of cytarabine phosphorylation by both compounds it has been suggested that UTP is the in vivo relevant donor [PMID 2021937, 1406603]. While there do not appear to exist dedicated enzymes that catalyze the phosphorylation of deoxyribonucleoside 5'-monophosphates to the diphosphate form, the enzymes that catalyze the phosphorylation of ribonucleoside monophosphates, namely adenylate kinase (EC 2.7.4.3) and guanylate kinase (EC 2.7.4.8), appear to also catalyze the reaction with the deoxynucleotides in all species studied so far [PMID 11008000]. Once the diphosphate forms are generated, they are phosphorylated to the triphosphate forms by the broad-substrate range nucleoside-diphosphate kinase (EC 2.7.4.6) [PMID 1659321, 12009894].
